Organism: Solanum lycopersicum
Source: MapMan bin assignment (PLAZA 5.0)

Basal transcription factor (7):
- LOC101252856 (RNA polymerase sigma factor sigA)
- LOC101263418 (RNA polymerase sigma factor sigA)
- LOC101252660 (RNA polymerase sigma factor sigE, chloroplastic/mitochondrial)
- LOC101267154 (RNA polymerase sigma factor sigF, chloroplastic)
- LOC101263246 (RNA polymerase sigma factor sigB)
- LOC101268893 (RNA polymerase sigma factor sigC)
- Solyc01g087690.3

Transcription factor (30):
LOC101244846 LOC101247175 LOC101248094 LOC101249514 LOC101250346 LOC101250749 LOC101251063 LOC101255083 LOC101255820 LOC101259687 LOC101266172 LOC101266630 LOC101266869 LOC101267870 LOC101268097 Solyc02g069320.1 Solyc03g081300.4 Solyc03g124040.3 Solyc04g051880.3 Solyc04g072490.4 Solyc04g072510.3 Solyc04g072520.3 Solyc04g072530.2 Solyc04g072540.3 Solyc05g007840.3
Solyc11g017050.1 Solyc11g017430.3 Solyc11g022600.2 Solyc11g044360.3 Solyc12g010650.1

MapMan bin: RNA biosynthesis > organelle machinery > transcriptional regulation
Identifier: 15.6.2
Parent bin: RNA biosynthesis > organelle machinery
Child terms with annotated genes: RNA biosynthesis > organelle machinery > transcriptional regulation > basal transcription factor (Sigma) (7); RNA biosynthesis > organelle machinery > transcriptional regulation > transcription factor (mTERF) (30)
